Organism: Cellulosimicrobium cellulans PSBB019, genome GCF_002162335.1 (Actinomycetota); 11 of 21 orthologous groups of one pathway present.

- TufA, Translation elongation factor EF-Tu, a GTPase (COG0050): CBR64_RS13505 (WP_087471311.1, 398 aa)
- Pth, Peptidyl-tRNA hydrolase (COG0193; EC 3.1.1.29): CBR64_RS03225 (WP_087469717.1, 200 aa)
  an N-acyl-L-alpha-aminoacyl-tRNA + H2O = an N-acyl-L-amino acid + a tRNA + H(+)
- PrfA, Protein chain release factor RF1 (COG0216): CBR64_RS01990 (WP_087472461.1, 367 aa)
- Efp, Translation elongation factor P (EF-P)/translation initiation factor 5A (eIF-5A) (COG0231): CBR64_RS18245 (WP_087472015.1, 187 aa)
- Tsf, Translation elongation factor EF-Ts (COG0264): CBR64_RS16410 (WP_087471736.1, 279 aa)
- InfC, Translation initiation factor IF-3 (COG0290): CBR64_RS22285 (WP_279627909.1, 322 aa)
- InfA, Translation initiation factor IF-1 (COG0361): CBR64_RS13630 (WP_012867920.1, 73 aa)
- FusA, Translation elongation factor EF-G, a GTPase (COG0480): CBR64_RS13500 (WP_087471310.1, 700 aa)
- InfB, Translation initiation factor IF-2, a GTPase (COG0532): CBR64_RS16495 (WP_087471751.1, 955 aa)
- PrfB, Protein chain release factor PrfB (COG1186): CBR64_RS08250 (WP_087470509.1, 145 aa), CBR64_RS15505 (WP_087471606.1, 370 aa)
- eRF1, Peptide chain release factor 1 (eRF1) (COG1503): CBR64_RS16125 (WP_087471693.1, 399 aa)
Not found in this genome: SUI1 (COG0023), SUI2 (COG1093), GCD2 (COG1184), GCD7 (COG1601), TIF6 (COG1976), EFB1 (COG2092), SelB (COG3276), PrfC (COG4108), TEF1 (COG5256), GCD11 (COG5257)

Pathway or system: Translation factors.
